Organism: Bipolaris sorokiniana ND90Pr. Proteins placed by automatic annotation (unreviewed entries).

Sub-pathway: CTP from UDP
Step 2 of 2: CTP synthase (glutamine hydrolyzing) (EC 6.3.4.2). Genes: COCSADRAFT_37655 (M2T3U7)
  UTP + L-glutamine + ATP + H2O = CTP + L-glutamate + ADP + phosphate + 2 H(+) [RHEA:26426]

Pathway: CTP biosynthesis via de novo pathway (pyrimidine metabolism) in Bipolaris sorokiniana ND90Pr.
